# Methane metabolism - Mycobacteroides saopaulense
KEGG pathway msao00680
Organism: Mycobacteroides saopaulense (Prokaryotes > Bacteria > Actinomycetota > Mycobacteroides)
Derived from the reference map by orthology, which does not show that the pathway is active here.
Class: Metabolism > Energy metabolism

[Serine biosynthesis, glycerate-3P => serine (module M00020, complete in this genome)]
(1) 3-Phospho-D-glycerate => 3-Phosphonooxypyruvate. 3-Phospho-D-glycerate + NAD+ <=> 3-Phosphonooxypyruvate + NADH + H+ (R01513, EC 1.1.1.95). Catalysed by D-3-phosphoglycerate dehydrogenase / 2-oxoglutarate reductase: MYCSP_15070.
(2) 3-Phosphonooxypyruvate => O-Phospho-L-serine. O-Phospho-L-serine + 2-Oxoglutarate <=> 3-Phosphonooxypyruvate + L-Glutamate (R04173, EC 2.6.1.52). Catalysed by phosphoserine aminotransferase: MYCSP_03770.
(3) O-Phospho-L-serine => L-Serine. O-Phospho-L-serine + H2O <=> L-Serine + Orthophosphate (R00582, EC 3.1.3.3). Catalysed by phosphoserine phosphatase: MYCSP_15525.

[F420 biosynthesis, archaea (module M00378, partly present)]
(1) 5-Amino-6-(1-D-ribitylamino)uracil => 5-Amino-5-(4-hydroxybenzyl)-6-(D-ribitylimino)-5,6-dihydrouracil. 5-Amino-6-(1-D-ribitylamino)uracil + L-Tyrosine + S-Adenosyl-L-methionine <=> 5-Amino-5-(4-hydroxybenzyl)-6-(D-ribitylimino)-5,6-dihydrouracil + Iminoglycine + L-Methionine + 5'-Deoxyadenosine (R12161, EC 2.5.1.147). Catalysed by FO synthase: fbiC (MYCSP_05810).
(2) 5-Amino-5-(4-hydroxybenzyl)-6-(D-ribitylimino)-5,6-dihydrouracil => 7,8-Didemethyl-8-hydroxy-5-deazariboflavin. 5-Amino-5-(4-hydroxybenzyl)-6-(D-ribitylimino)-5,6-dihydrouracil + S-Adenosyl-L-methionine <=> 7,8-Didemethyl-8-hydroxy-5-deazariboflavin + Ammonia + L-Methionine + 5'-Deoxyadenosine (R12162, EC 4.3.1.32). Catalysed by FO synthase: fbiC.
(3) New starting compound: (2S)-2-Phospholactate => (2S)-Lactyl-2-diphospho-5'-guanosine. (2S)-2-Phospholactate + GTP <=> (2S)-Lactyl-2-diphospho-5'-guanosine + Diphosphate (R09397, EC 2.7.7.68). Catalysed by 2-phospho-L-lactate/phosphoenolpyruvate guanylyltransferase: MYCSP_14985.
(4) (2S)-Lactyl-2-diphospho-5'-guanosine + 7,8-Didemethyl-8-hydroxy-5-deazariboflavin => Coenzyme F420-0. 7,8-Didemethyl-8-hydroxy-5-deazariboflavin + (2S)-Lactyl-2-diphospho-5'-guanosine <=> Coenzyme F420-0 + GMP (R09398, EC 2.7.8.28). Catalysed by LPPG:FO 2-phospho-L-lactate transferase: MYCSP_16595.
(5) Coenzyme F420-0 => Coenzyme F420-1. Coenzyme F420-0 + GTP + L-Glutamate <=> Coenzyme F420-1 + GDP + Orthophosphate (R09399, EC 6.3.2.31). Catalysed by dehydro coenzyme F420 reductase / coenzyme F420-0:L-glutamate ligase / coenzyme F420-1:gamma-L-glutamate ligase: MYCSP_16600.
(6) Coenzyme F420-1 => Coenzyme F420. Coenzyme F420-1 + GTP + L-Glutamate <=> Coenzyme F420 + GDP + Orthophosphate (R09400, EC 6.3.2.34). Catalysed by dehydro coenzyme F420 reductase / coenzyme F420-0:L-glutamate ligase / coenzyme F420-1:gamma-L-glutamate ligase: MYCSP_16600.

[Formaldehyde assimilation, xylulose monophosphate pathway (module M00344, partly present)]
(1) Formaldehyde => Glycerone. Reaction R01440. No gene is listed for this step.
(2) Glycerone => Glycerone phosphate. ATP + Glycerone <=> ADP + Glycerone phosphate (R01011, EC 2.7.1.29). Catalysed by triose/dihydroxyacetone kinase / FAD-AMP lyase (cyclizing): MYCSP_00890.
(3) Glycerone phosphate <=> D-Fructose 1,6-bisphosphate. D-Fructose 1,6-bisphosphate <=> Glycerone phosphate + D-Glyceraldehyde 3-phosphate (R01068, EC 4.1.2.13). Catalysed by fructose-bisphosphate aldolase, class II: MYCSP_19995.
(4) D-Fructose 1,6-bisphosphate => D-Fructose 6-phosphate. D-Fructose 1,6-bisphosphate + H2O <=> D-Fructose 6-phosphate + Orthophosphate (R00762, EC 3.1.3.11). Catalysed by fructose-1,6-bisphosphatase II: MYCSP_05480.

[Further reactions]
* Glycine => L-Serine. 5,10-Methylenetetrahydrofolate + Glycine + H2O <=> Tetrahydrofolate + L-Serine (R00945, EC 2.1.2.1). Catalysed by glycine hydroxymethyltransferase: MYCSP_05445.
* 2-Phospho-D-glycerate <=> Phosphoenolpyruvate. 2-Phospho-D-glycerate <=> Phosphoenolpyruvate + H2O (R00658, EC 4.2.1.11). Catalysed by enolase 1/2/3: MYCSP_01345, MYCSP_05075.
* Phosphoenolpyruvate => Oxaloacetate. Orthophosphate + Oxaloacetate <=> H2O + Phosphoenolpyruvate + CO2 (R00345, EC 4.1.1.31). Catalysed by phosphoenolpyruvate carboxylase: MYCSP_22335.
* Acetate <=> Acetyl phosphate. ATP + Acetate <=> ADP + Acetyl phosphate (R00315, EC 2.7.2.1). Catalysed by acetate kinase: MYCSP_19800.
* Acetyl phosphate <=> Acetyl-CoA. Acetyl-CoA + Orthophosphate <=> CoA + Acetyl phosphate (R00230, EC 2.3.1.8). Catalysed by phosphate acetyltransferase: MYCSP_19805.
* Acetate <=> Acetyl-CoA. ATP + Acetate + CoA <=> AMP + Diphosphate + Acetyl-CoA (R00235, EC 6.2.1.1). Catalysed by acetyl-CoA synthetase: MYCSP_01905, MYCSP_12435.
* D-Fructose 6-phosphate => D-Fructose 1,6-bisphosphate. ATP + D-Fructose 6-phosphate <=> ADP + D-Fructose 1,6-bisphosphate (R00756, EC 2.7.1.11). Catalysed by ATP-dependent phosphofructokinase / diphosphate-dependent phosphofructokinase: MYCSP_15215.
* L-Serine => 5,10-Methylenetetrahydromethanopterin. L-Serine + 5,6,7,8-Tetrahydromethanopterin <=> 5,10-Methylenetetrahydromethanopterin + Glycine + H2O (R09099, EC 2.1.2.1). Catalysed by glycine hydroxymethyltransferase: MYCSP_05445.
* 2-Phospho-D-glycerate <=> 3-Phospho-D-glycerate (R01518, EC 5.4.2.11). Catalysed by 2,3-bisphosphoglycerate-dependent phosphoglycerate mutase: gpmA (MYCSP_18810).
* Phosphoenolpyruvate => Enolpyruvoyl-2-diphospho-5'-guanosine. Phosphoenolpyruvate + GTP <=> Enolpyruvoyl-2-diphospho-5'-guanosine + Diphosphate (R12646, EC 2.7.7.105). Catalysed by 2-phospho-L-lactate/phosphoenolpyruvate guanylyltransferase: MYCSP_14985.
* Enolpyruvoyl-2-diphospho-5'-guanosine + 7,8-Didemethyl-8-hydroxy-5-deazariboflavin => Dehydro coenzyme F420-0. Enolpyruvoyl-2-diphospho-5'-guanosine + 7,8-Didemethyl-8-hydroxy-5-deazariboflavin <=> GMP + Dehydro coenzyme F420-0 (R12648, EC 2.7.8.28). Catalysed by LPPG:FO 2-phospho-L-lactate transferase: MYCSP_16595.
* Dehydro coenzyme F420-0 => Coenzyme F420-0. Coenzyme F420-0 + FMN <=> Dehydro coenzyme F420-0 + Reduced FMN (R12720, EC 1.3.8.17). Catalysed by dehydro coenzyme F420 reductase / coenzyme F420-0:L-glutamate ligase / coenzyme F420-1:gamma-L-glutamate ligase: MYCSP_16600.
* Formate => CO2. Formate + NAD+ <=> H+ + CO2 + NADH (R00519, EC 1.17.1.9). Catalysed by formate dehydrogenase: MYCSP_04225.
* S-(Hydroxymethyl)glutathione => S-Formylglutathione. S-(Hydroxymethyl)glutathione + NAD+ <=> S-Formylglutathione + NADH + H+ (R06983, EC 1.1.1.284). Catalysed by S-(hydroxymethyl)glutathione dehydrogenase / alcohol dehydrogenase: MYCSP_21255.

[Modules complete in this genome]
* Serine biosynthesis, glycerate-3P => serine (M00020)
